Protein homeostasis > proteolysis > cysteine-type peptidase activities > C13-class asparaginyl endopeptidase (Legumain)
Coffea canephora, MapMan bin assignment (PLAZA 5.0)

Identifier: 19.4.1.3
Parent bin: Protein homeostasis > proteolysis > cysteine-type peptidase activities

Genes assigned to this bin (3):
- Cc08_g13000
- Cc08_g13010
- Cc08_g10320
